Organism: Triticum urartu

Inferred computationally, by protein orthology, from the curated rice pathway; names of forms and residue numbers follow that pathway's proteins.

Steps in order:

Step 1: malonyl-CoA+(E)-cinnamoyl-CoA->pinocembrin chalcone+coenzyme A+CO2
Inputs: 3 Mal-CoA + (E)-cinnamoyl-CoA
Outputs: pinocembrin chalcone + 3 CO2 + 4 CoA-SH
Compartment: cytosol
Catalysed by: TuG1812S0003264700.01, acyltransferase activity (EC 2.3)
Where:
  Mal-CoA = malonyl-CoA(5-)
  CoA-SH = coenzyme A(4-)
Leads to: step 2

Step 2: pinocembrin chalcone->(2S)-pinocembrin
Inputs: pinocembrin chalcone
Outputs: (2S)-pinocembrin
Compartment: cytosol
Catalysed by: FAP3, chalcone isomerase activity (EC 5.5.1.6)

Members (2): FAP3, TuG1812S0003264700.01

Pathway: Pinobanksin biosynthesis
Plant Reactome R-TUR-1119513; GO: flavonoid biosynthetic process (GO:0009813)

Part of: Secondary metabolism